Mycolicibacterium farcinogenes BKK/CU-MFGLA-001

Carbohydrate-active enzymes of this genome, by CAZy family (locus or protein name [GenBank protein]).
Taxonomy ID: 1802
Lineage: cellular organisms; Bacteria; Bacillati; Actinomycetota; Actinomycetes; Mycobacteriales; Mycobacteriaceae; Mycolicibacterium
Glycoside Hydrolases (GH) in 41 proteins; GlycosylTransferases (GT) in 57 proteins; Carbohydrate Esterases (CE) in 22 proteins; Carbohydrate-Binding Modules (CBM) in 7 proteins

GH2 (1): K1X22_24555 [QZH63323.1]
GH3 (2): K1X22_10830 [QZH62144.1]; K1X22_20410 (fragment) [QZH63236.1]
GH5 (4): K1X22_04795 [QZH61101.1]; K1X22_27260 [QZH63377.1]; K1X22_11185 [QZH63070.1]; K1X22_08885 [QZH63028.1]
GH6 (1): K1X22_11580 [QZH62272.1]
GH13 (5): K1X22_24790 [QZH59377.1]; K1X22_23140 (TreY) [QZH59097.1]; K1X22_28410 [QZH60009.1]; K1X22_08345 (TreS) [QZH61714.1]; K1X22_29830 [QZH60259.1]
GH15 (1): K1X22_27870 [QZH59914.1]
GH16 (2): K1X22_02160 [QZH60641.1]; K1X22_12185 [QZH63095.1]
GH38 (1): K1X22_15220 [QZH57707.1]
GH57 (1): K1X22_19680 [QZH58491.1]
GH63 (1): K1X22_09195 [QZH61857.1]
GH65 (1): K1X22_16470 [QZH63171.1]
GH76 (1): K1X22_12620 [QZH62455.1]
GH77 (1): K1X22_25180 (MalQ) [QZH59445.1]
GH106 (1): K1X22_05555 [QZH61232.1]
GH178 (1): K1X22_08240 [QZH61694.1]
GH183 (5): K1X22_27225 [QZH59797.1]; K1X22_18370 [QZH58264.1]; K1X22_27360 [QZH59820.1]; K1X22_07125 [QZH62993.1]; K1X22_29645 [QZH63417.1]
GHnc (8): K1X22_28175 [QZH59970.1]; K1X22_28170 [QZH59969.1]; K1X22_26915 [QZH59741.1]; K1X22_24210 [QZH59281.1]; K1X22_02385 [QZH60679.1]; K1X22_09010 [QZH61824.1]; K1X22_09030 [QZH61828.1]; K1X22_00825 [QZH60415.1]
GT1 (7): K1X22_21115 [QZH58746.1]; K1X22_23025 [QZH59079.1]; K1X22_09540 [QZH61915.1]; K1X22_07330 [QZH61540.1]; K1X22_09555 [QZH61916.1]; K1X22_09530 [QZH61913.1]; K1X22_12555 [QZH63102.1]
GT2 (10): K1X22_17455 [QZH58108.1]; K1X22_25940 [QZH59574.1]; K1X22_15560 [QZH57772.1]; K1X22_17135 [QZH58052.1]; K1X22_15455 (MftF) [QZH57752.1]; K1X22_17120 [QZH58050.1]; K1X22_07880 [QZH61631.1]; K1X22_00360 [QZH60332.1]; K1X22_07715 [QZH61604.1]; K1X22_06385 [QZH62983.1]
GT4 (14): K1X22_24700 [QZH59362.1]; K1X22_19675 [QZH58490.1]; K1X22_17345 [QZH58090.1]; K1X22_26680 (PimB) [QZH59699.1]; K1X22_17325 [QZH58086.1]; K1X22_21940 [QZH58886.1]; K1X22_17115 [QZH58049.1]; K1X22_10755 [QZH62132.1]; K1X22_08250 [QZH61696.1]; K1X22_00905 (GlgA) [QZH60429.1]; K1X22_14405 [QZH62771.1]; K1X22_13875 (MshA) [QZH62679.1]; K1X22_13960 [QZH62696.1]; K1X22_13980 [QZH62698.1]
GT9 (1): K1X22_17140 [QZH58053.1]
GT20 (1): K1X22_04865 [QZH61114.1]
GT26 (1): K1X22_13955 [QZH62695.1]
GT28 (1): K1X22_26545 (MurG) [QZH59677.1]
GT35 (1): K1X22_29825 [QZH60258.1]
GT39 (1): K1X22_02590 [QZH60716.1]
GT51 (3): K1X22_27450 (Pona2) [QZH59837.1]; K1X22_06745 (Pona2) [QZH61434.1]; K1X22_09125 [QZH63036.1]
GT53 (3): K1X22_23965 [QZH59236.1]; K1X22_07825 [QZH61621.1]; K1X22_07815 [QZH61620.1]
GT81 (1): K1X22_00925 [QZH60432.1]
GT83 (1): K1X22_25785 [QZH59548.1]
GT85 (1): K1X22_07810 [QZH61619.1]
GT87 (4): K1X22_23970 [QZH59237.1]; K1X22_26645 [QZH59692.1]; K1X22_08125 [QZH61675.1]; K1X22_01190 [QZH60476.1]
GT89 (1): K1X22_07870 [QZH61629.1]
GT119 (2): K1X22_26550 (FtsW) [QZH59678.1]; K1X22_09430 [QZH61897.1]
GTnc (2): K1X22_17110 [QZH58048.1]; K1X22_13975 [QZH63124.1]
GTnc+GT4 (1): K1X22_13970 [QZH62697.1]
CE1 (6): K1X22_24810 [QZH59381.1]; K1X22_18280 [QZH58250.1]; K1X22_07865 [QZH61628.1]; K1X22_14365 [QZH62766.1]; K1X22_07860 [QZH63007.1]; K1X22_08605 [QZH63020.1]
CE4 (1): K1X22_01775 [QZH60577.1]
CE5 (12): K1X22_15955 [QZH57840.1]; K1X22_15960 [QZH57841.1]; K1X22_18345 [QZH58260.1]; K1X22_02200 [QZH60648.1]; K1X22_04800 [QZH61102.1]; K1X22_07650 [QZH61593.1]; K1X22_15945 [QZH63159.1]; K1X22_15950 [QZH63160.1]; K1X22_08820 [QZH63027.1]; K1X22_03175 [QZH62918.1]; K1X22_27510 [QZH63382.1]; K1X22_14680 [QZH62817.1]
CE9 (1): K1X22_18450 (NagA) [QZH58280.1]
CE14 (2): K1X22_01875 (McA) [QZH60594.1]; K1X22_01100 (MshB) [QZH60460.1]
CBM2 (1): K1X22_24145 [QZH59270.1]
CBM48+GH13 (4): K1X22_23145 (GlgX) [QZH59098.1]; K1X22_23135 (TreZ) [QZH59096.1]; K1X22_29835 (GlgB) [QZH60260.1]; K1X22_08305 (GlgX) [QZH61706.1]
CBM50 (1): K1X22_25140 [QZH59439.1]
CBM50+CBM50+CBM50 (1): K1X22_24215 [QZH59282.1]